# Valine, leucine and isoleucine biosynthesis - Zobellella sp. DQSA1
KEGG pathway zob00290
Organism: Zobellella sp. DQSA1 (Prokaryotes > Bacteria > other Gammaproteobacteria > Zobellella)
Projected from a reference pathway through KEGG orthologs, so not all of it need apply to this organism.
Only part of this genome's gene assignments is listed here.
Class: Metabolism > Amino acid metabolism

## Valine/isoleucine biosynthesis, pyruvate => valine / 2-oxobutanoate => isoleucine (module M00019, complete in this genome)
1) Pyruvate => (S)-2-Acetolactate. (S)-2-Acetolactate + CO2 <=> 2 Pyruvate (R00226, EC 2.2.1.6). Catalysed by acetolactate synthase I/III small subunit: ilvN (ACEVBK_01680); acetolactate synthase II small subunit: ilvM (ACEVBK_19380).
2) (S)-2-Acetolactate <=> 3-Hydroxy-3-methyl-2-oxobutanoic acid (R05071, EC 1.1.1.86). Catalysed by ketol-acid reductoisomerase: ilvC (ACEVBK_17580).
3) 3-Hydroxy-3-methyl-2-oxobutanoic acid <=> (R)-2,3-Dihydroxy-3-methylbutanoate. (R)-2,3-Dihydroxy-3-methylbutanoate + NADP+ <=> 3-Hydroxy-3-methyl-2-oxobutanoic acid + NADPH + H+ (R04440, EC 1.1.1.86). Catalysed by ketol-acid reductoisomerase: ilvC.
* Alternative to steps 2-3: (S)-2-Acetolactate => (R)-2,3-Dihydroxy-3-methylbutanoate. (R)-2,3-Dihydroxy-3-methylbutanoate + NADP+ <=> (S)-2-Acetolactate + NADPH + H+ (R04439, EC 1.1.1.86). Catalysed by ketol-acid reductoisomerase: ilvC.
4) (R)-2,3-Dihydroxy-3-methylbutanoate => 3-Methyl-2-oxobutanoic acid. (R)-2,3-Dihydroxy-3-methylbutanoate <=> 3-Methyl-2-oxobutanoic acid + H2O (R04441, EC 4.2.1.9). Catalysed by dihydroxy-acid dehydratase: ilvD (ACEVBK_19370).
5) 3-Methyl-2-oxobutanoic acid => L-Valine. Reaction R01214.
6) New starting compound: 2-Oxobutanoate => (S)-2-Aceto-2-hydroxybutanoate. Pyruvate + 2-Oxobutanoate <=> (S)-2-Aceto-2-hydroxybutanoate + CO2 (R08648, EC 2.2.1.6). Catalysed by acetolactate synthase I/III small subunit: ilvN; acetolactate synthase II small subunit: ilvM.
7) (S)-2-Aceto-2-hydroxybutanoate <=> (R)-3-Hydroxy-3-methyl-2-oxopentanoate (R05069, EC 1.1.1.86). Catalysed by ketol-acid reductoisomerase: ilvC.
8) (R)-3-Hydroxy-3-methyl-2-oxopentanoate <=> (R)-2,3-Dihydroxy-3-methylpentanoate. (R)-2,3-Dihydroxy-3-methylpentanoate + NADP+ <=> (R)-3-Hydroxy-3-methyl-2-oxopentanoate + NADPH + H+ (R05068, EC 1.1.1.86). Catalysed by ketol-acid reductoisomerase: ilvC.
9) (R)-2,3-Dihydroxy-3-methylpentanoate => (S)-3-Methyl-2-oxopentanoic acid. (R)-2,3-Dihydroxy-3-methylpentanoate <=> (S)-3-Methyl-2-oxopentanoic acid + H2O (R05070, EC 4.2.1.9). Catalysed by dihydroxy-acid dehydratase: ilvD.
10) (S)-3-Methyl-2-oxopentanoic acid => L-Isoleucine. Reaction R02199.

## Leucine biosynthesis, 2-oxoisovalerate => 2-oxoisocaproate (module M00432, complete in this genome)
1) 3-Methyl-2-oxobutanoic acid + Acetyl-CoA => alpha-Isopropylmalate. alpha-Isopropylmalate + CoA <=> Acetyl-CoA + 3-Methyl-2-oxobutanoic acid + H2O (R01213, EC 2.3.3.13). Catalysed by 2-isopropylmalate synthase: leuA (ACEVBK_00085), leuA (ACEVBK_01670).
2) alpha-Isopropylmalate <=> (2R,3S)-3-Isopropylmalate. alpha-Isopropylmalate <=> 2-Isopropylmaleate + H2O (R03968, EC 4.2.1.33). Catalysed by 3-isopropylmalate/(R)-2-methylmalate dehydratase large subunit: leuC (ACEVBK_01660); 3-isopropylmalate/(R)-2-methylmalate dehydratase small subunit: leuD (ACEVBK_01655). Then: (2R,3S)-3-Isopropylmalate <=> 2-Isopropylmaleate + H2O (R04001, EC 4.2.1.33). Catalysed by 3-isopropylmalate/(R)-2-methylmalate dehydratase large subunit: leuC; 3-isopropylmalate/(R)-2-methylmalate dehydratase small subunit: leuD.
3) (2R,3S)-3-Isopropylmalate => 4-Methyl-2-oxopentanoate. (2R,3S)-3-Isopropylmalate + NAD+ <=> (2S)-2-Isopropyl-3-oxosuccinate + NADH + H+ (R04426, EC 1.1.1.85). Catalysed by 3-isopropylmalate dehydrogenase: leuB (ACEVBK_01665). Then: 4-Methyl-2-oxopentanoate + CO2 <=> (2S)-2-Isopropyl-3-oxosuccinate (R01652). Non-enzymatic.

## Isoleucine biosynthesis, pyruvate => 2-oxobutanoate (module M00535, partly present)
1) Pyruvate => (R)-2-Methylmalate. Reaction R07399.
2) (R)-2-Methylmalate => 2-Methylmaleate. (R)-2-Methylmalate <=> 2-Methylmaleate + H2O (R03896, EC 4.2.1.35). Catalysed by 3-isopropylmalate/(R)-2-methylmalate dehydratase large subunit: leuC; 3-isopropylmalate/(R)-2-methylmalate dehydratase small subunit: leuD.
3) 2-Methylmaleate => D-erythro-3-Methylmalate. 2-Methylmaleate + H2O <=> D-erythro-3-Methylmalate (R03898, EC 4.2.1.35). Catalysed by 3-isopropylmalate/(R)-2-methylmalate dehydratase large subunit: leuC; 3-isopropylmalate/(R)-2-methylmalate dehydratase small subunit: leuD.
4) D-erythro-3-Methylmalate => 2-Oxobutanoate. 2-Oxobutanoate + CO2 + NADH + H+ <=> D-erythro-3-Methylmalate + NAD+ (R00994, EC 1.1.1.85). Catalysed by 3-isopropylmalate dehydrogenase: leuB.

## Further reactions
* L-Threonine => 2-Oxobutanoate. L-Threonine <=> 2-Oxobutanoate + Ammonia (R00996, EC 4.3.1.19). Catalysed by threonine dehydratase: ilvA (ACEVBK_19365).

## Modules complete in this genome
* Valine/isoleucine biosynthesis, pyruvate => valine / 2-oxobutanoate => isoleucine (M00019)
* Isoleucine biosynthesis, threonine => 2-oxobutanoate => isoleucine (M00570)
* Leucine biosynthesis, 2-oxoisovalerate => 2-oxoisocaproate (M00432)
